Organism: Pseudescherichia vulneris NBRC 102420. Proteins placed by automatic annotation (unreviewed entries).

Member: tRNA (guanine(46)-N(7))-methyltransferase (EC 2.1.1.33). Genes: trmB (EV102420_08_02520, A0A090V3E2)
  guanosine(46) in tRNA + S-adenosyl-L-methionine = N(7)-methylguanosine(46) in tRNA + S-adenosyl-L-homocysteine [RHEA:42708]

Pathway: N(7)-methylguanine-tRNA biosynthesis (trna modification) in Pseudescherichia vulneris NBRC 102420.
